Organism: Brachypodium distachyon
Source: BrachyCyc Gramene table (computationally predicted pathway/genome database)

Reactions in order:
1. H+ + pyruvate + D-glyceraldehyde 3-phosphate => 1-deoxy-D-xylulose 5-phosphate + CO2 (EC 2.2.1.7)
   enzyme: 1-deoxy-D-xylulose-5-phosphate synthase activity, encoded by BRADI2G25550, BRADI1G54890
2. 1-deoxy-D-xylulose 5-phosphate + NADPH + H+ => 2-C-methyl-D-erythritol 4-phosphate + NADP+ (EC 1.1.1.267)
   enzyme: 1-deoxy-D-xylulose-5-phosphate reductoisomerase activity, encoded by BRADI2G00650
3. H+ + 2-C-methyl-D-erythritol 4-phosphate + CTP => 4-(cytidine 5'-diphospho)-2-C-methyl-D-erythritol + diphosphate (EC 2.7.7.60)
   enzyme: unnamed (annotated "isoprenoid biosynthetic process"), encoded by BRADI2G57260
4. 4-(cytidine 5'-diphospho)-2-C-methyl-D-erythritol + ATP => H+ + 2-phospho-4-(cytidine 5'-diphospho)-2-C-methyl-D-erythritol + ADP (EC 2.7.1.148)
   enzyme: 4-(cytidine 5'-diphospho)-2-C-methyl-D-erythritol kinase activity, encoded by BRADI2G52610
5. 2-phospho-4-(cytidine 5'-diphospho)-2-C-methyl-D-erythritol => 2-C-methyl-D-erythritol-2,4-cyclodiphosphate + CMP (EC 4.6.1.12)
   enzyme: aspartic-type endopeptidase activity, encoded by BRADI1G22850
   enzyme: unnamed (annotated "terpenoid biosynthetic process"), encoded by BRADI3G51750
6. 2-C-methyl-D-erythritol-2,4-cyclodiphosphate + 2 reduced ferredoxin [iron-sulfur] cluster + H+ => (E)-4-hydroxy-3-methylbut-2-en-1-yl diphosphate + 2 oxidized ferredoxin [iron-sulfur] cluster + H2O (EC 1.17.7.1)
   enzyme: 4-hydroxy-3-methylbut-2-en-1-yl diphosphate synthase activity, encoded by BRADI3G48080
7. (E)-4-hydroxy-3-methylbut-2-en-1-yl diphosphate + 2 reduced ferredoxin [iron-sulfur] cluster + 2 H+ => 3-methylbut-3-en-1-yl diphosphate + 2 oxidized ferredoxin [iron-sulfur] cluster + H2O (EC 1.17.7.4)
   enzyme: isopentenyl diphosphate biosynthetic process, mevalonate-independent pathway, encoded by BRADI1G09710
8. 3-methylbut-3-en-1-yl diphosphate <=> prenyl diphosphate (EC 5.3.3.2)
   enzyme: isopentenyl-diphosphate delta-isomerase activity, encoded by BRADI2G25360, BRADI1G25350
   enzyme: hydrolase activity, encoded by BRADI3G53887
9. (E)-4-hydroxy-3-methylbut-2-en-1-yl diphosphate + 2 reduced ferredoxin [iron-sulfur] cluster + 2 H+ => prenyl diphosphate + 2 oxidized ferredoxin [iron-sulfur] cluster + H2O (EC 1.17.7.4)
   enzyme: isopentenyl diphosphate biosynthetic process, mevalonate-independent pathway, encoded by BRADI1G09710
   follows step 6

Genes (12): BRADI2G25550, BRADI1G54890, BRADI2G00650, BRADI2G57260, BRADI2G52610, BRADI1G22850, BRADI3G51750, BRADI3G48080, BRADI1G09710, BRADI2G25360, BRADI1G25350, BRADI3G53887

This is the pathway methylerythritol phosphate pathway

Identifier: NONMEVIPP-PWY
Synonyms: nonmevalonate isopentenyl diphosphate biosynthesis; methylerythritol phosphate degradation; MEP degradation; deoxyxylulose phosphate pathway; DOXP pathway; Rohmer pathway; isopentenyl diphosphate biosynthesis -- mevalonate-independent; nonmevalonate isoprenoid pathway; MEP pathway
Pathway class: Methylerythritol Phosphate Pathways
Linked pathways: 3-methylbut-3-en-1-yl diphosphate -> geranyldiphosphate biosynthesis -> Polyprenyl Biosynthesis; prenyl diphosphate -> geranyldiphosphate biosynthesis; D-glyceraldehyde 3-phosphate -> Glycolysis; pyruvate -> Glycolysis
Evidence in the reference record: experimental

Summary (from the reference record of this pathway):
General Information: The biosynthesis of isopentenyl diphosphate (IPP) occurs via two distinct routes: the mevalonate pathway I (MVA pathway) and the methylerythritol phosphate pathway I (MEP pathway, this pathway). In the former, IPP is synthesized from the condensation of three acetyl-CoA molecules; in contrast, in the MEP pathway IPP is synthesized via the condensation of pyruvate and D-glyceraldehyde 3-phosphate. For many years, the MVA pathway was considered to be the sole source of IPP in all living organisms, however, several inconsistencies led to the discovery of the MEP pathway in bacteria and plants. In plants the MVA pathway is located in the cytosol whilst the MEP pathway is found in plastids. In addition to the plastids of plants, the MEP pathway is present in many bacteria. However, it is not present in mammals.
